Organism: Gloeothece citriformis PCC 7424. Proteins placed by automatic annotation (unreviewed entries).

Member: cytochrome-c oxidase (EC 7.1.1.9). Genes: PCC7424_3140 (B7KCJ1), PCC7424_4072 (B7KL73)
  4 Fe(II)-[cytochrome c] + O2 + 8 H(+)(in) = 4 Fe(III)-[cytochrome c] + 2 H2O + 4 H(+)(out) [RHEA:11436]

Pathway: oxidative phosphorylation (energy metabolism) in Gloeothece citriformis PCC 7424.
